L-kynurenine degradation in Fusarium pseudograminearum CS3096

Class: Amino-acid degradation. Proteins placed by automatic annotation (unreviewed entries).

Sub-pathway: L-alanine and anthranilate from L-kynurenine
Step 1 of 1: kynureninase (EC 3.7.1.3). Genes: BNA5 (FPSE_04049, K3VMF9)
  L-kynurenine + H2O = anthranilate + L-alanine + H(+) [RHEA:16813]
  3-hydroxy-L-kynurenine + H2O = 3-hydroxyanthranilate + L-alanine + H(+) [RHEA:25143]
Step 1 of 1: kynureninase (EC 3.7.1.3). Genes: BNA5 (FPSE_00151, K3VUV3)
  3-hydroxy-L-kynurenine + H2O = 3-hydroxyanthranilate + L-alanine + H(+) [RHEA:25143]
  L-kynurenine + H2O = anthranilate + L-alanine + H(+) [RHEA:16813]
